Pathway: Pentose phosphate pathway - Empedobacter stercoris
KEGG pathway este00030
Organism: Empedobacter stercoris (Prokaryotes > Bacteria > Bacteroidota > Empedobacter)
Projected from a reference pathway through KEGG orthologs, so not all of it need apply to this organism.
Class: Metabolism > Carbohydrate metabolism

The pentose phosphate pathway is a process of glucose turnover that produces NADPH as reducing equivalents and pentoses as essential parts of nucleotides. There are two different phases in the pathway. One is irreversible oxidative phase in which glucose-6P is converted to ribulose-5P by oxidative decarboxylation, and NADPH is generated. The other is reversible non-oxidative phase in which phosphorylated sugars are interconverted to generate xylulose-5P, ribulose-5P, and ribose-5P. Phosphoribosyl pyrophosphate (PRPP) formed from ribose-5P is an activated compound used in the biosynthesis of histidine and purine/pyrimidine nucleotides. This pathway map also shows the Entner-Doudoroff pathway where 6-P-gluconate is dehydrated and then cleaved into pyruvate and glyceraldehyde-3P.

Pentose phosphate pathway, non-oxidative phase, fructose-6P => ribose-5P (module M00007, complete in this genome):
Step 1: D-Fructose 6-phosphate + D-Glyceraldehyde 3-phosphate <=> D-Erythrose 4-phosphate + D-Xylulose 5-phosphate (R01067, EC 2.2.1.1). Catalysed by transketolase: HNV03_08660, HNV03_08675.
Step 2: D-Erythrose 4-phosphate + D-Fructose 6-phosphate <=> Sedoheptulose 7-phosphate + D-Glyceraldehyde 3-phosphate. Sedoheptulose 7-phosphate + D-Glyceraldehyde 3-phosphate <=> D-Erythrose 4-phosphate + D-Fructose 6-phosphate (R08575, EC 2.2.1.2). Catalysed by transaldolase: fsa (HNV03_06265).
Step 3: Sedoheptulose 7-phosphate + D-Glyceraldehyde 3-phosphate <=> D-Ribose 5-phosphate + D-Xylulose 5-phosphate (R01641, EC 2.2.1.1). Catalysed by transketolase: HNV03_08660, HNV03_08675.
Step 4: D-Xylulose 5-phosphate <=> D-Ribulose 5-phosphate. D-Ribulose 5-phosphate <=> D-Xylulose 5-phosphate (R01529, EC 5.1.3.1). Catalysed by ribulose-phosphate 3-epimerase: HNV03_09825.
Step 5: D-Ribulose 5-phosphate <=> D-Ribose 5-phosphate. D-Ribose 5-phosphate <=> D-Ribulose 5-phosphate (R01056, EC 5.3.1.6). Catalysed by ribose 5-phosphate isomerase B: rpiB (HNV03_11875).

Pentose phosphate pathway (Pentose phosphate cycle) (module M00004, partly present):
Step 1: beta-D-Glucose 6-phosphate => D-Glucono-1,5-lactone 6-phosphate. Reaction R02736 or R10907. No gene is listed for this step.
Step 2: D-Glucono-1,5-lactone 6-phosphate => 6-Phospho-D-gluconate. Reaction R02035. No gene is listed for this step.
Step 3: 6-Phospho-D-gluconate => D-Ribulose 5-phosphate. Reaction R01528 or R10221. No gene is listed for this step.
Step 4: D-Ribulose 5-phosphate <=> D-Xylulose 5-phosphate. Reaction R01529 (HNV03_09825), as in step 4 of module M00007.
Step 5: From the product of step 3: D-Ribulose 5-phosphate <=> D-Ribose 5-phosphate. Reaction R01056 (rpiB), as in step 5 of module M00007.
Step 6: D-Ribose 5-phosphate + D-Xylulose 5-phosphate <=> Sedoheptulose 7-phosphate + D-Glyceraldehyde 3-phosphate. Reaction R01641 (HNV03_08660, HNV03_08675), as in step 3 of module M00007.
Step 7: Sedoheptulose 7-phosphate + D-Glyceraldehyde 3-phosphate <=> D-Erythrose 4-phosphate + D-Fructose 6-phosphate. Reaction R08575 (fsa), as in step 2 of module M00007.
Step 8: D-Erythrose 4-phosphate + D-Xylulose 5-phosphate <=> D-Fructose 6-phosphate + D-Glyceraldehyde 3-phosphate. Reaction R01067 (HNV03_08660, HNV03_08675), as in step 1 of module M00007.
Step 9: D-Fructose 6-phosphate <=> alpha-D-Glucose 6-phosphate. alpha-D-Glucose 6-phosphate <=> D-Fructose 6-phosphate (R13199, EC 5.3.1.9). Catalysed by glucose-6-phosphate isomerase: pgi (HNV03_11215).
Step 10: alpha-D-Glucose 6-phosphate <=> beta-D-Glucose 6-phosphate (R02739, EC 5.3.1.9). Catalysed by glucose-6-phosphate isomerase: pgi.

Formaldehyde assimilation, ribulose monophosphate pathway (module M00345, partly present):
Step 1: D-Ribulose 5-phosphate + Formaldehyde <=> D-arabino-Hex-3-ulose 6-phosphate. Reaction R05338. No gene is listed for this step.
Step 2: D-arabino-Hex-3-ulose 6-phosphate <=> D-Fructose 6-phosphate. Reaction R05339. No gene is listed for this step.
Step 3: D-Fructose 6-phosphate => D-Fructose 1,6-bisphosphate. ATP + D-Fructose 6-phosphate <=> ADP + D-Fructose 1,6-bisphosphate (R00756, EC 2.7.1.11). Catalysed by 6-phosphofructokinase 1: pfkA (HNV03_03390).
Step 4: D-Fructose 1,6-bisphosphate <=> D-Glyceraldehyde 3-phosphate. D-Fructose 1,6-bisphosphate <=> Glycerone phosphate + D-Glyceraldehyde 3-phosphate (R01068, EC 4.1.2.13). Catalysed by fructose-bisphosphate aldolase, class II: fbaA (HNV03_08825).

Further reactions:
D-Ribose 5-phosphate <=> 5-Phospho-alpha-D-ribose 1-diphosphate. ATP + D-Ribose 5-phosphate <=> AMP + 5-Phospho-alpha-D-ribose 1-diphosphate (R01049, EC 2.7.6.1). Catalysed by ribose-phosphate pyrophosphokinase: HNV03_12360.
D-Fructose 1,6-bisphosphate => D-Fructose 6-phosphate. D-Fructose 1,6-bisphosphate + H2O <=> D-Fructose 6-phosphate + Orthophosphate (R00762, EC 3.1.3.11). Catalysed by fructose-1,6-bisphosphatase I: fbp (HNV03_11400).
alpha-D-Glucose 6-phosphate <=> beta-D-Fructose 6-phosphate (R02740, EC 5.3.1.9). Catalysed by glucose-6-phosphate isomerase: pgi.
alpha-D-Ribose 1-phosphate <=> D-Ribose 5-phosphate (R01057, EC 5.4.2.2). Catalysed by phosphoglucomutase: HNV03_00370.
2-Deoxy-D-ribose 5-phosphate <=> D-Glyceraldehyde 3-phosphate. 2-Deoxy-D-ribose 5-phosphate <=> D-Glyceraldehyde 3-phosphate + Acetaldehyde (R01066, EC 4.1.2.4). Catalysed by deoxyribose-phosphate aldolase: deoC (HNV03_10555).

Modules complete in this genome:
PRPP biosynthesis, ribose-5P => PRPP (M00005)
Pentose phosphate pathway, non-oxidative phase, fructose-6P => ribose-5P (M00007)
